Riboflavin biosynthesis in Flavobacterium xueshanense

Class: Cofactor biosynthesis. Proteins placed by automatic annotation (unreviewed entries).

Sub-pathway: 2-hydroxy-3-oxobutyl phosphate from D-ribulose 5-phosphate
Step 1 of 1: 3,4-dihydroxy-2-butanone-4-phosphate synthase (EC 4.1.99.12). Genes: ribB (SAMN04488131_11220, A0A1I2H066)
  D-ribulose 5-phosphate = (2S)-2-hydroxy-3-oxobutyl phosphate + formate + H(+) [RHEA:18457]

Sub-pathway: 5-amino-6-(D-ribitylamino)uracil from GTP
Step 2 of 4: diaminohydroxyphosphoribosylaminopyrimidine deaminase (EC 3.5.4.26); 5-amino-6-(5-phosphoribosylamino)uracil reductase (EC 1.1.1.193). Genes: SAMN04488131_104141 (A0A1I2DPG9)
  2,5-diamino-6-hydroxy-4-(5-phosphoribosylamino)-pyrimidine + H2O + H(+) = 5-amino-6-(5-phospho-D-ribosylamino)uracil + NH4(+) [RHEA:21868]
  5-amino-6-(5-phospho-D-ribitylamino)uracil + NADP(+) = 5-amino-6-(5-phospho-D-ribosylamino)uracil + NADPH + H(+) [RHEA:17845]

Sub-pathway: riboflavin from 2-hydroxy-3-oxobutyl phosphate and 5-amino-6-(D-ribitylamino)uracil
Step 1 of 2: 6,7-dimethyl-8-ribityllumazine synthase (EC 2.5.1.78). Genes: ribH (SAMN04488131_10430, A0A1I2DCZ4)
  (2S)-2-hydroxy-3-oxobutyl phosphate + 5-amino-6-(D-ribitylamino)uracil = 6,7-dimethyl-8-(1-D-ribityl)lumazine + phosphate + 2 H2O + H(+) [RHEA:26152]
